A KEGG organism pathway
Organism: Phlebotomus papatasi (Eukaryotes > Animals > Insects > Diptera)
Derived from the reference map by orthology, which does not show that the pathway is active here.
Only part of this genome's gene assignments is listed here.

[Genes]
- Dg (129798949): dystroglycan 1 [K06265]
- 129806084: lysosomal-associated membrane protein 1/2 [K06528]
- zip (129804877): myosin heavy chain 9/10/11/14 [K10352]

This pathway is Virion - Lassa virus and SFTS virus - Phlebotomus papatasi.
KEGG pathway ppap03273
Class: Genetic Information Processing > Information processing in viruses
